Organism: Durio zibethinus
Source: MapMan bin assignment (PLAZA 5.0)

Subgroup 1 (12):
Duzib068G0482, Duzib093G0379, Duzib138G0909, Duzib268G0852, Duzib251G0142, Duzib170G0363, Duzib213G0472, Duzib133G0393, Duzib116G0368, Duzib248G0658, Duzib205G1460, Duzib068G1448

Subgroup 2 (5):
Duzib041G0041 Duzib116G0310 Duzib133G0470 Duzib138G1883 Duzib177G1092

Subgroup 3 (2):
Duzib068G1100, Duzib205G0940

MapMan bin: Protein homeostasis > protein quality control > Hsp90 chaperone system
Identifier: 19.1.6
Parent bin: Protein homeostasis > protein quality control
Child terms with annotated genes: Protein homeostasis > protein quality control > Hsp90 chaperone system > chaperone (Hsp90) (12); Protein homeostasis > protein quality control > Hsp90 chaperone system > Hsp90-co-chaperone (P23) (5); Protein homeostasis > protein quality control > Hsp90 chaperone system > Hsp90-co-chaperone (SGT1) (2)
